Organism: Ananas comosus
Source: MapMan bin assignment (PLAZA 5.0)

Genes assigned to this bin (3):
- Aco026090
- Aco014378
- LOC109715268 (serine/threonine-protein phosphatase PP2A-2 catalytic subunit)

MapMan bin: Protein modification > phosphorylation > protein serine/threonine phosphatase superfamily > PPP Fe-Zn-dependent phosphatase families > PP2A-class  phosphatase complexes > catalytic component C
Identifier: 18.4.25.1.2.5
Parent bin: Protein modification > phosphorylation > protein serine/threonine phosphatase superfamily > PPP Fe-Zn-dependent phosphatase families > PP2A-class  phosphatase complexes
